L-ascorbate biosynthesis in Rhodamnia argentea

Class: Cofactor biosynthesis. Proteins placed by automatic annotation (unreviewed entries).

Member: L-gulonolactone oxidase (EC 1.1.3.8). Genes: LOC115744459 (A0A8B8PL27), LOC115744457 (A0A8B8PLA6), LOC115750033 (A0A8B8Q933)
  L-gulono-1,4-lactone + O2 = L-ascorbate + H2O2 + H(+) [RHEA:32363]
Other members. Genes: LOC115730681 (A0A8B8N428)
